Organism: Beta vulgaris subsp. vulgaris
Source: MapMan bin assignment (MapMan store resource 534)

Genes assigned to this bin (1):
- bv5_116850_przj

MapMan bin: External stimuli response > carbon dioxide > sensing and signalling > signal transducer kinase (CBC)
Identifier: 26.2.1.4
Parent bin: External stimuli response > carbon dioxide > sensing and signalling
